EMBL GEMs Ralstonia solanacearum GMI1000: Oxidative Phosphorylation
Organism: Ralstonia solanacearum GMI1000
25 reactions and 39 genes.
The model file names no subsystems; reactions are grouped by the subsystem or pathway that their identifiers have in BiGG, VMH, KEGG or MetaCyc, so a group may be only a fragment of its pathway.

- 2 H+ [cytosol] + 0.5 O2 [cytosol] + Ubiquinol-8 [cytosol] → H2O [cytosol] + Ubiquinone-8 [cytosol] + 2 H+ [periplasm]. Cytochrome oxidase bd (ubiquinol-8: 2 protons) (periplasm), encoded by WP_011004492.1 and WP_011004493.1.
- 4 H+ [cytosol] + 0.5 O2 [cytosol] + Ubiquinol-8 [cytosol] → H2O [cytosol] + Ubiquinone-8 [cytosol] + 4 H+ [periplasm]. Cytochrome oxidase bo3 (ubiquinol-8: 4 protons) (periplasm), encoded by WP_011001796.1 and WP_011002820.1 and WP_011002821.1 and WP_011002822.1.
- Glycerol 3-phosphate + Ubiquinone-8 → Dihydroxyacetone phosphate + Ubiquinol-8 in the cytosol. Glycerol-3-phosphate dehydrogenase (ubiquinone-8), encoded by WP_011002938.1.
- L-Lactate + Ubiquinone-8 → Pyruvate + Ubiquinol-8 in the cytosol. L-Lactate dehydrogenase (ubiquinone) (EC 1.1.2.3), encoded by WP_011000984.1 and WP_011001553.1 and WP_011001554.1.
- H+ + NADH + Ubiquinone-8 → NAD+ + Ubiquinol-8 in the cytosol. NADH dehydrogenase (ubiquinone-8 ), encoded by WP_011002157.1.
- H+ + NADPH + Ubiquinone-8 → NADP+ + Ubiquinol-8 in the cytosol. NADPH Quinone Reductase (Ubiquinone-8), encoded by WP_011002112.1 or WP_011002254.1 or WP_011002988.1.
- NAD+ + NADPH → NADH + NADP+ in the cytosol. NAD transhydrogenase (EC 1.6.1.3), encoded by (WP_011002637.1 and WP_011002640.1) or (NY025_RS11610 [WP_011002639_1] and WP_011002640.1) or (WP_011002640.1 and WP_011004242.1).
- 2 H+ [cytosol] + Nitrate [cytosol] + Ubiquinol-8 [cytosol] → H2O [cytosol] + Nitrite [cytosol] + Ubiquinone-8 [cytosol] + 2 H+ [extracellular space]. Nitrate reductase (Ubiquinol-8), encoded by WP_011004266.1 and WP_011004267.1 and WP_011004268.1 and WP_011004269.1.
- 5 H+ + 3 NADH + Nitrite → 2 H2O + 3 NAD+ + Ammonium in the cytosol. Nitrite Reductase (NADH) (EC 1.7.1.4), encoded by WP_011004505.1 and WP_043876971.1.
- 2 H+ [cytosol] + Nitrate [cytosol] + Ubiquinol-8 [cytosol] → H2O [cytosol] + Nitrite [cytosol] + Ubiquinone-8 [cytosol] + 2 H+ [periplasm]. Nitrate reductase (Ubiquinol-8) (periplasm), encoded by WP_011004266.1 and WP_011004267.1 and WP_011004268.1 and WP_011004269.1.
- H+ + NADPH + Ubiquinone → NADP+ + Ubiquinol in the cytosol. QRr, encoded by WP_011001997.1.
- NADH [cytosol] + NADP+ [cytosol] + 2 H+ [extracellular space] → 2 H+ [cytosol] + NAD+ [cytosol] + NADPH [cytosol]. NAD(P) transhydrogenase (EC 1.6.1.1), encoded by WP_011002637.1 and WP_011002640.1.
- NADH [cytosol] + NADP+ [cytosol] + 2 H+ [periplasm] → 2 H+ [cytosol] + NAD+ [cytosol] + NADPH [cytosol]. NAD(P) transhydrogenase (periplasm) (EC 1.6.1.1), encoded by (WP_011002637.1 and WP_011002640.1) or (NY025_RS11610 [WP_011002639_1] and WP_011002640.1).
- H+ + NADPH + Oxidized thioredoxin → NADP+ + Reduced thioredoxin in the cytosol. Thioredoxin reductase (NADPH) (EC 1.8.1.9), encoded by WP_011000733.1 or WP_011002265.1 or WP_011003560.1 or WP_019717987.1 or (WP_011000733.1 and WP_011002265.1) or (trxA [WP_011001138_1] and WP_011002265.1) or (WP_011002265.1 and WP_011002691.1).
- 0.5 O2 + 2 Ferrocytochrome c C42H53FeN8O6S2 → H2O + 2 Ferricytochrome c in the cytosol. CYO1b, encoded by WP_011000326.1 and WP_011000328.1 and WP_011000330.1 and WP_020831114.1.
- 2 H+ [cytosol] + Ubiquinol-8 [cytosol] + 2 Ferricytochrome c [cytosol] → Ubiquinone-8 [cytosol] + 2 H+ [periplasm] + 2 Ferrocytochrome c C42H53FeN8O6S2 [cytosol]. CYO1 KT, encoded by WP_011002833.1 and WP_011002834.1 and WP_011002835.1.
- Menaquinol 8 [cytosol] + Dimethyl sulfoxide [periplasm] → Menaquinone 8 [cytosol] + Dimethyl sulfide [periplasm] + H2O [periplasm]. Dimethyl sulfoxide reductase (Menaquinol 8) (periplasm), no gene assigned.
- L-Lactate + Menaquinone 8 → Menaquinol 8 + Pyruvate in the cytosol. L-Lactate dehydrogenase (menaquinone) (EC 1.1.2.3), encoded by WP_011000984.1 and WP_011001553.1 and WP_011001554.1.
- 2 H+ [cytosol] + Menaquinol 8 [cytosol] + Nitrate [cytosol] → H2O [cytosol] + Menaquinone 8 [cytosol] + Nitrite [cytosol] + 2 H+ [extracellular space]. Nitrate reductase (Menaquinol-8), encoded by WP_011004266.1 and WP_011004267.1 and WP_011004268.1 and WP_011004269.1.
- H+ + Menaquinone 8 + NADH → Menaquinol 8 + NAD+ in the cytosol. NADH dehydrogenase (menaquinone-8 & 0 protons), encoded by WP_028853082.1.
- 2 H+ [cytosol] + Menaquinol 8 [cytosol] + Nitrate [cytosol] → H2O [cytosol] + Menaquinone 8 [cytosol] + Nitrite [cytosol] + 2 H+ [periplasm]. Nitrate reductase (Menaquinol-8) (periplasm), encoded by WP_011004266.1 and WP_011004267.1 and WP_011004268.1 and WP_011004269.1.
- H+ + Menaquinone 8 + NADPH → Menaquinol 8 + NADP+ in the cytosol. NADPH Quinone Reductase (Menaquinone-8), encoded by WP_011002254.1 or WP_011002988.1 or WP_028853082.1.
- 2-Demethylmenaquinone 8 + H+ + NADPH → 2-Demethylmenaquinol 8 + NADP+ in the cytosol. NADPH Quinone Reductase (2-Demethylmenaquinone-8), encoded by WP_011002254.1 or WP_011002988.1.
- 2-Demethylmenaquinol 8 [cytosol] + Tetrathionate [periplasm] → 2-Demethylmenaquinone 8 [cytosol] + 2 H+ [periplasm] + 2 Thiosulfate [periplasm]. Tetrathionate Dehydrogenase Demethylmenaquinol 8 periplasm, no gene assigned.
- 2-Demethylmenaquinol 8 [cytosol] + H+ [periplasm] + Trimethylamine N-oxide [periplasm] → 2-Demethylmenaquinone 8 [cytosol] + H2O [periplasm] + Trimethylamine [periplasm]. Trimethylamine N-oxide reductase (demethylmenaquinol 8) (periplasm), no gene assigned.

Genes: WP_011000326.1, WP_011000328.1, WP_011000330.1, WP_020831114.1, WP_011002833.1, WP_011002834.1, WP_011002835.1, WP_011004492.1, WP_011004493.1, WP_011001796.1, WP_011002820.1, WP_011002821.1, WP_011002822.1, WP_011002938.1, WP_011000984.1, WP_011001553.1, WP_011001554.1, WP_028853082.1, WP_011002157.1, WP_011002112.1, WP_011002254.1, WP_011002988.1, WP_011002637.1, WP_011002640.1, NY025_RS11610, WP_011004242.1, WP_011004266.1, WP_011004267.1, WP_011004268.1, WP_011004269.1, WP_011004505.1, WP_043876971.1, WP_011001997.1, WP_011000733.1, WP_011002265.1, WP_011003560.1, WP_019717987.1, trxA, WP_011002691.1